A KEGG organism pathway
Organism: Kordia sp. SMS9 (Prokaryotes > Bacteria > Bacteroidota > Kordia)
Genes are placed on KEGG's reference pathway by orthology. The organism may not use every step.

Genes
  mutS (KORDIASMS9_01806): DNA mismatch repair protein MutS [K03555]
  mutS2 (KORDIASMS9_03569): endonuclease MutS2 [K07456]
  mutL (KORDIASMS9_02588): DNA mismatch repair protein MutL [K03572]
  KORDIASMS9_02838: viral (superfamily 1) RNA helicase [K03657; EC 5.6.2.4]
  pcrA (KORDIASMS9_03294): ATP-dependent DNA helicase PcrA [K03657; EC 5.6.2.4]
  recJ (KORDIASMS9_01036): single-stranded-DNA-specific exonuclease RecJ [K07462; EC 3.1.-.-]
  ssb (KORDIASMS9_00789): single-stranded DNA-binding protein [K03111]
  ssb (KORDIASMS9_00695): single-stranded DNA-binding protein [K03111]
  KORDIASMS9_01829: single-stranded DNA-binding protein [K03111]
  dnaE (KORDIASMS9_01863): DNA polymerase III subunit alpha [K02337; EC 2.7.7.7]
  dnaN (KORDIASMS9_03317): DNA polymerase III subunit beta [K02338; EC 2.7.7.7]
  dnaX (KORDIASMS9_04267): DNA polymerase III subunit tau [K02343; EC 2.7.7.7]
  KORDIASMS9_03353: DNA polymerase III subunit delta [K02340; EC 2.7.7.7]
  dnaX (KORDIASMS9_01155): DNA polymerase III subunit gamma/tau [K02341; EC 2.7.7.7]
  KORDIASMS9_02439: hypothetical protein [K02342; EC 2.7.7.7]
  KORDIASMS9_03244: hypothetical protein [K02342; EC 2.7.7.7]
  polC (KORDIASMS9_03305): DNA polymerase III PolC-type [K02342; EC 2.7.7.7]
  KORDIASMS9_02076: hypothetical protein [K02342; EC 2.7.7.7]
  ligA (KORDIASMS9_03212): DNA ligase [K01972; EC 6.5.1.2]
  dpnM (KORDIASMS9_02660): modification methylase DpnIIA [K06223; EC 2.1.1.72]

Name of this pathway: Mismatch repair - Kordia sp. SMS9
KEGG pathway kos03430
Class: Genetic Information Processing > Replication and repair
